Organism: Homo sapiens

Components:
- GADD45A (Growth arrest and DNA damage-inducible protein GADD45 alpha, UniProt P24522)
- MAP3K4 (Mitogen-activated protein kinase kinase kinase 4, UniProt Q9Y6R4)

hu.MAP: huMAP3_01737.1
Evidence: machine learning method evidence used in automatic assertion (ECO:0008004)

Complex: Predicted complex GADD45A-MAP3K4
Complex Portal accession: CPX-25706